Organism: Miscanthus sinensis
Source: MapMan bin assignment (PLAZA 5.0)

Genes assigned to this bin (4):
Misin01G185900, Misin02G170400, Misin04G246600, MisinT515700

MapMan bin: Protein homeostasis > ubiquitin-proteasome system > 26S proteasome > 20S core particle > beta-type components > component beta type-7
Identifier: 19.2.5.1.2.7
Parent bin: Protein homeostasis > ubiquitin-proteasome system > 26S proteasome > 20S core particle > beta-type components
